1,4-dihydroxy-2-naphthoate biosynthesis in Paraburkholderia antibiotica

Class: Quinol/quinone metabolism. Proteins placed by automatic annotation (unreviewed entries).

Sub-pathway: 1,4-dihydroxy-2-naphthoate from chorismate
Step 6 of 7: 1,4-dihydroxy-2-naphthoyl-CoA synthase (EC 4.1.3.36). Genes: badI (HHL14_13615, A0A7X9X5K9)
  2-succinylbenzoyl-CoA + H(+) = 1,4-dihydroxy-2-naphthoyl-CoA + H2O [RHEA:26562]
